Pathway: RNA polymerase - Flavobacterium ammoniigenes
KEGG pathway fan03020
Organism: Flavobacterium ammoniigenes (Prokaryotes > Bacteria > Bacteroidota > Flavobacterium)
Genes are placed on KEGG's reference pathway by orthology. The organism may not use every step.
Class: Genetic Information Processing > Transcription

Genes:
rpoB (GENT5_00250): DNA-directed RNA polymerase subunit beta [K03043; EC 2.7.7.6]
rpoC (GENT5_00240): DNA-directed RNA polymerase subunit beta' [K03046; EC 2.7.7.6]
rpoA (GENT5_09930): DNA-directed RNA polymerase subunit alpha [K03040; EC 2.7.7.6]
